Selenocompound metabolism in Mycobacterium paraffinicum
Subsystem of 53378.3 (emmamglass/ProbioticsAndWomensHealth), a genome-scale metabolic model of Mycobacterium paraffinicum. It holds 10 reactions and 33 genes.
The model file names no subsystems; reactions are grouped by the subsystem or pathway that their identifiers have in BiGG, VMH, KEGG or MetaCyc, so a group may be only a fragment of its pathway.
Identifiers like nja:NSJP_3239 are KEGG genes, often of other species, which seem to stand in for this genome's matching genes.

- Selenite + 3 NADPH + 4 H+ <-> 3 H2O + 3 NADP + Selenide in the cytosol. Hydrogen selenide:NADP+ oxidoreductase (EC 1.8.1.-, 1.8.1.9), encoded by nja:NSJP_3239 or mmal:CKJ54_20475 or msp:Mspyr1_52030 or mid:MIP_04677 or mpa:MAP_4339 or myn:MyAD_13165 or mter:4434518_02166.
- Selenide + H2O + ATP <-> Selenophosphate + Phosphate + AMP + H+ in the cytosol. Selenide,Water Dikinase (EC 2.7.9.3), encoded by msq:BKP64_05535 or axe:P40_06740 or mav:MAV_0420 or spot:G6548_02460 or halc:EY643_18935 or suam:BOO69_01325.
- L-Seryl-tRNA(Sec) + Selenophosphate <-> L-Selenocysteinyl-tRNA(Sec) + Phosphate + 2 H+ in the cytosol. Selenocysteine synthase (EC 2.9.1.1), encoded by mkn:MKAN_13215.
- Methylselenic acid + 2 NADPH + 3 H+ <-> Methaneselenol + 2 H2O + 2 NADP in the cytosol. methaneselenol:NADP+ oxidoreductase (EC 1.8.1.9), encoded by nja:NSJP_3239 or mmal:CKJ54_20475 or msp:Mspyr1_52030 or mid:MIP_04677 or mpa:MAP_4339 or myn:MyAD_13165 or mter:4434518_02166.
- H2O + Se-Methylselenocysteine <-> NH3 + Pyruvate + Methaneselenol in the cytosol. Se-methyl-L-selenocysteine methaneselenol-lyase (deaminating; pyruvate-forming) (EC 4.4.1.16), encoded by mav:MAV_3867.
- H2O + Selenocystathionine <-> NH3 + Pyruvate + Selenohomocysteine in the cytosol. Selenocystathionine L-homocysteine-lyase (deaminating) (EC 4.4.1.8), encoded by mav:MAV_2132 or tta:Theth_1508.
- 5-Methyltetrahydropteroyltri-L-glutamate + Selenohomocysteine <-> Tetrahydropteroyltri-L-glutamate + Selenomethionine in the cytosol. 5-methyltetrahydropteroyltri-L-glutamate:L-selenohomocysteine Se-methyltransferase (EC 2.1.1.13, 2.1.1.14), encoded by mjl:Mjls_3161 or daa:AKL17_2636 or mpa:MAP_2661.
- Selenomethionine + H2O <-> Methaneselenol + NH3 + 2-Oxobutyrate in the cytosol. Selenomethionine methanethiol-lyase (deaminating) (EC 4.4.1.1, 4.4.1.11), encoded by mav:MAV_3867.
- Selenate + ATP <-> PPi + Adenylylselenate in the cytosol. ATP:selenate adenylyltransferase (EC 2.7.7.4), encoded by gak:X907_0578 or pmob:HG718_01310 or mav:MAV_1437 or maqu:Maq22A_c18930 or mno:Mnod_1799 or rpa:RPA0753 or mit:OCO_15350 or nde:NIDE0411 or bbt:BBta_6984 or rpe:RPE_1761 or srt:Srot_2684 or mav:MAV_1326.
- O-Phosphorylhomoserine + Selenocysteine <-> Phosphate + Selenocystathionine in the cytosol. O-phosphorylhomoserine phosphate-lyase (adding selenocysteine) (EC 2.5.1.48), encoded by mmal:CKJ54_05395.

Genes: msq:BKP64_05535, axe:P40_06740, mav:MAV_0420, spot:G6548_02460, halc:EY643_18935, suam:BOO69_01325, nja:NSJP_3239, mmal:CKJ54_20475, msp:Mspyr1_52030, mid:MIP_04677, mpa:MAP_4339, myn:MyAD_13165, mter:4434518_02166, mjl:Mjls_3161, daa:AKL17_2636, mpa:MAP_2661, mkn:MKAN_13215, gak:X907_0578, pmob:HG718_01310, mav:MAV_1437, maqu:Maq22A_c18930, mno:Mnod_1799, rpa:RPA0753, mit:OCO_15350, nde:NIDE0411, bbt:BBta_6984, rpe:RPE_1761, srt:Srot_2684, mav:MAV_1326, mav:MAV_3867, mav:MAV_2132, tta:Theth_1508, mmal:CKJ54_05395